Amino acid metabolism > degradation > branched-chain amino acid
Carpinus fangiana, MapMan bin assignment (PLAZA 5.0)

Identifier: 4.2.7
Parent bin: Amino acid metabolism > degradation
Child terms with annotated genes: Amino acid metabolism > degradation > branched-chain amino acid > branched-chain aminotransferase (BCAT) (5); Amino acid metabolism > degradation > branched-chain amino acid > branched-chain alpha-keto acid dehydrogenase complex (9); Amino acid metabolism > degradation > branched-chain amino acid > isovaleryl-CoA-dehydrogenase (IVDH) (1); Amino acid metabolism > degradation > branched-chain amino acid > 3-hydroxyisobutyryl-CoA hydrolase (CHY) (3); Amino acid metabolism > degradation > branched-chain amino acid > leucine (5); Amino acid metabolism > degradation > branched-chain amino acid > valine (4); Amino acid metabolism > degradation > branched-chain amino acid > isoleucine (1); Amino acid metabolism > degradation > branched-chain amino acid > acyl-CoA dehydrogenase oxidation (6)

Amino acid metabolism > degradation > branched-chain amino acid > branched-chain aminotransferase (BCAT) (5):
Cfa017910 Cfa023231 Cfa026732 Cfa004747 Cfa006786

Amino acid metabolism > degradation > branched-chain amino acid > branched-chain alpha-keto acid dehydrogenase complex (9):
Cfa024475, Cfa002864, Cfa014702, Cfa015697, Cfa018398, Cfa025240, Cfa024911, Cfa009543, Cfa002906

Amino acid metabolism > degradation > branched-chain amino acid > isovaleryl-CoA-dehydrogenase (IVDH) (1):
- Cfa023184

Amino acid metabolism > degradation > branched-chain amino acid > 3-hydroxyisobutyryl-CoA hydrolase (CHY) (3):
- Cfa010991
- Cfa011127
- Cfa013059

Amino acid metabolism > degradation > branched-chain amino acid > leucine (5):
- Cfa004529
- Cfa006179
- Cfa009901
- Cfa019989
- Cfa021451

Amino acid metabolism > degradation > branched-chain amino acid > valine (4):
- Cfa004830
- Cfa004831
- Cfa006862
- Cfa024516

Amino acid metabolism > degradation > branched-chain amino acid > isoleucine (1):
Cfa024516

Amino acid metabolism > degradation > branched-chain amino acid > acyl-CoA dehydrogenase oxidation (6):
Cfa027367, Cfa008326, Cfa015189, Cfa021602, Cfa020400, Cfa026422
